Organism: Aggregatibacter segnis ATCC 33393. Proteins placed by automatic annotation (unreviewed entries).

Member: phosphatidylglycerol--prolipoprotein diacylglyceryl transferase (EC 2.5.1.145). Genes: lgt (HMPREF9064_0339, E6KW07)
  L-cysteinyl-[prolipoprotein] + a 1,2-diacyl-sn-glycero-3-phospho-(1'-sn-glycerol) = an S-1,2-diacyl-sn-glyceryl-L-cysteinyl-[prolipoprotein] + sn-glycerol 1-phosphate + H(+) [RHEA:56712]

Pathway: lipoprotein biosynthesis (diacylglyceryl transfer) (protein modification) in Aggregatibacter segnis ATCC 33393.
